Chromatin organisation > DNA methylation > cytosine methylation reader activities > methylation reader (MBD1-4/12)
Brachypodium distachyon, MapMan bin assignment (PLAZA 5.0)

Identifier: 12.5.4.1
Parent bin: Chromatin organisation > DNA methylation > cytosine methylation reader activities

Genes assigned to this bin (6):
Bradi2g25760, LOC100821791, LOC100823463, LOC100823889, LOC100832702, LOC100846314
